Glycolysis in Periophthalmus magnuspinnatus

Class: Carbohydrate degradation. Proteins placed by automatic annotation (unreviewed entries).

Sub-pathway: D-glyceraldehyde 3-phosphate and glycerone phosphate from D-glucose
Step 1 of 4: hexokinase (EC 2.7.1.1); glucokinase (EC 2.7.1.2). Genes: ENSPMGG00000001291.1 (A0A3B3ZA33), ENSPMGG00000010971.1 (A0A3B4A8Q8), ENSPMGG00000016149.1 (A0A3B4AUC6)
  D-glucose + ATP = D-glucose 6-phosphate + ADP + H(+) [RHEA:17825]
  a D-hexose + ATP = a D-hexose 6-phosphate + ADP + H(+) [RHEA:22740]
Step 1 of 4: hexokinase (EC 2.7.1.1); glucokinase (EC 2.7.1.2). Genes: ENSPMGG00000001251.1 (A0A3B3ZA18), ENSPMGG00000002454.1 (A0A3B3ZE19)
  D-glucose + ATP = D-glucose 6-phosphate + ADP + H(+) [RHEA:17825]
  a D-hexose + ATP = a D-hexose 6-phosphate + ADP + H(+) [RHEA:22740]
  D-fructose + ATP = D-fructose 6-phosphate + ADP + H(+) [RHEA:16125]
Step 1 of 4: hexokinase (EC 2.7.1.1); glucokinase (EC 2.7.1.2); mannokinase (EC 2.7.1.7). Genes: ENSPMGG00000013033.1 (A0A3B4AFN5)
  D-glucose + ATP = D-glucose 6-phosphate + ADP + H(+) [RHEA:17825]
  a D-hexose + ATP = a D-hexose 6-phosphate + ADP + H(+) [RHEA:22740]
  D-fructose + ATP = D-fructose 6-phosphate + ADP + H(+) [RHEA:16125]
  D-mannose + ATP = D-mannose 6-phosphate + ADP + H(+) [RHEA:11028]
Step 2 of 4: glucose-6-phosphate isomerase (EC 5.3.1.9). Genes: pgi (A0A3B3Z7D3)
  alpha-D-glucose 6-phosphate = beta-D-fructose 6-phosphate [RHEA:11816]
Step 3 of 4: 6-phosphofructokinase (EC 2.7.1.11). Genes: ENSPMGG00000002689.1 (A0A3B3ZEV2), ENSPMGG00000012729.1 (A0A3B4AEP8), ENSPMGG00000012592.1 (A0A3B4AF89), ENSPMGG00000019664.1 (A0A3B4B407), ENSPMGG00000023288.1 (A0A3B4BH66), ENSPMGG00000023780.1 (A0A3B4BM54)
  beta-D-fructose 6-phosphate + ATP = beta-D-fructose 1,6-bisphosphate + ADP + H(+) [RHEA:16109]
Step 4 of 4: fructose-bisphosphate aldolase (EC 4.1.2.13). Genes: ENSPMGG00000005346.1 (A0A3B3ZNV8), ENSPMGG00000005698.1 (A0A3B3ZWT5), ENSPMGG00000013100.1 (A0A3B4AHM0), ENSPMGG00000017544.1 (A0A3B4AZA4)
  beta-D-fructose 1,6-bisphosphate = D-glyceraldehyde 3-phosphate + dihydroxyacetone phosphate [RHEA:14729]

Sub-pathway: D-glyceraldehyde 3-phosphate from glycerone phosphate
Step 1 of 1: triose-phosphate isomerase (EC 5.3.1.1); methylglyoxal synthase (EC 4.2.3.3). Genes: ENSPMGG00000018312.1 (A0A3B4AZT0)
  D-glyceraldehyde 3-phosphate = dihydroxyacetone phosphate [RHEA:18585]
  dihydroxyacetone phosphate = methylglyoxal + phosphate [RHEA:17937]

Sub-pathway: pyruvate from D-glyceraldehyde 3-phosphate
Step 1 of 5: glyceraldehyde-3-phosphate dehydrogenase (phosphorylating) (EC 1.2.1.12); glyceraldehyde-3-phosphate dehydrogenase (NAD(P)(+)) (phosphorylating) (EC 1.2.1.59). Genes: ENSPMGG00000016905.1 (A0A3B4AX13)
  D-glyceraldehyde 3-phosphate + phosphate + NAD(+) = (2R)-3-phospho-glyceroyl phosphate + NADH + H(+) [RHEA:10300]
Step 1 of 5: glyceraldehyde-3-phosphate dehydrogenase (phosphorylating) (EC 1.2.1.12); glyceraldehyde-3-phosphate dehydrogenase (NAD(P)(+)) (phosphorylating) (EC 1.2.1.59). Genes: ENSPMGG00000002352.1 (A0A3B3ZDQ4), ENSPMGG00000015422.1 (A0A3B4AP51)
  D-glyceraldehyde 3-phosphate + phosphate + NAD(+) = (2R)-3-phospho-glyceroyl phosphate + NADH + H(+) [RHEA:10300]
  S-nitroso-L-cysteinyl-[GAPDH] + L-cysteinyl-[protein] = L-cysteinyl-[GAPDH] + S-nitroso-L-cysteinyl-[protein] [RHEA:66684]
Step 2 of 5: phosphoglycerate kinase (EC 2.7.2.3). Genes: ENSPMGG00000012419.1 (A0A3B4ADM0)
  (2R)-3-phosphoglycerate + ATP = (2R)-3-phospho-glyceroyl phosphate + ADP [RHEA:14801]
Step 4 of 5: phosphopyruvate hydratase (EC 4.2.1.11). Genes: ENSPMGG00000002953.1 (A0A3B3ZM90), ENSPMGG00000009496.1 (A0A3B4A412), ENSPMGG00000014016.1 (A0A3B4AJ27)
  (2R)-2-phosphoglycerate = phosphoenolpyruvate + H2O [RHEA:10164]
Step 5 of 5: pyruvate kinase (EC 2.7.1.40). Genes: ENSPMGG00000006761.1 (A0A3B3ZV55), ENSPMGG00000013148.1 (A0A3B4AH74), ENSPMGG00000021893.1 (A0A3B4BC55)
  pyruvate + ATP = phosphoenolpyruvate + ADP + H(+) [RHEA:18157]

Not placed at a step:
Other members. Genes: ENSPMGG00000005239.1 (A0A3B4A4F1), ENSPMGG00000011630.1 (A0A3B4AAT5), ENSPMGG00000018309.1 (A0A3B4B0W5)
